Lysine biosynthesis VI

Organism: Trifolium pratense
Source: Plant Reactome R-TPR-1119419; GO: obsolete L-lysine biosynthetic process via diaminopimelate (GO:0009089)

Inferred computationally, by protein orthology, from the curated rice pathway; names of forms and residue numbers follow that pathway's proteins.

Part of: Amino acid biosynthesis

Steps (the source gives no order; links and order are inferred where one step's product is used by another):

Step 1: aspartate kinase plastidic
Reaction: L-Asp + ATP => 4-Phospho-L-aspartate + ADP
Compartment: plastid stroma
Catalyst: aspartate kinase, aspartate kinase activity (EC 2.7.2.4)
Where:
  L-Asp = L-aspartate(1-)
  4-Phospho-L-aspartate = 4-phospho-L-aspartic acid
  aspartate kinase = any of Homologues of aspartokinase (LOC_OS03G63330.1), Homologues of bifunctional aspartokinase/homoserine dehydrogenase (LOC_OS08G25390.1)
  Homologues of aspartokinase (LOC_OS03G63330.1) = any of LOC123907371, Tp57577_TGAC_v2_gene17482
  Homologues of bifunctional aspartokinase/homoserine dehydrogenase (LOC_OS08G25390.1) = any of LOC123914225, LOC123905207
Leads to: step 2

Step 2: aspartate-semialdehyde dehydrogenase plastidic
Reaction: 4-Phospho-L-aspartate + NADPH + H+ => L-Aspartate 4-semialdehyde + NADP+ + Pi
Compartment: plastid stroma
Catalyst: Tp57577_TGAC_v2_gene19271, aspartate-semialdehyde dehydrogenase (NADP+) activity (EC 1.2.1.11)
Where:
  L-Aspartate 4-semialdehyde = L-aspartic 4-semialdehyde
Follows, from another pathway: aspartate kinase (in Homoserine biosynthesis)
Leads to: step 3

Step 3: dihydrodipicolinate synthase plastidic
Reaction: L-Aspartate 4-semialdehyde + PYR => 2,3-Dihydrodipicolinate + 2 H2O
Compartment: plastid stroma
Catalyst: Homologues of dihydrodipicolinate synthase (LOC_OS04G18200.1), amine-lyase activity (EC 4.3.3)
Where:
  PYR = pyruvate
  2,3-Dihydrodipicolinate = (S)-2,3-dihydrodipicolinic acid
  Homologues of dihydrodipicolinate synthase (LOC_OS04G18200.1) = any of Tp57577_TGAC_v2_gene26912, Tp57577_TGAC_v2_gene17473, LOC123896895, Tp57577_TGAC_v2_gene17479
Leads to: step 4

Step 4: dihydrodipicolinate reductase plastidic
Reaction: 2,3-Dihydrodipicolinate + H+ + NAD(P)H => L-2,3,4,5-Tetrahydrodipicolinate + NAD(P)+
Compartment: plastid stroma
Catalyst: dihydrodipicolinate reductase, 4-hydroxy-tetrahydrodipicolinate reductase activity (EC 1.17.1.8)
Where:
  NAD(P)H = any of NADH, NADPH
  L-2,3,4,5-Tetrahydrodipicolinate = (S)-2,3,4,5-tetrahydrodipicolinate(2-)
  NAD(P)+ = any of NAD+, NADP+
  dihydrodipicolinate reductase = any of LOC123885643, LOC123884098
Follows, from another pathway: dihydrodipicolinate synthase (in Lysine biosynthesis I)
Leads to: step 5

Step 5: diaminopimelate aminotransferase plastidic
Reaction: L-2,3,4,5-Tetrahydrodipicolinate + L-Glu + H2O => LL-2,6-Diaminopimelate + 2OG
Compartment: plastid stroma
Catalyst: diaminopimelate aminotransferase, transaminase activity (EC 2.6.1)
Where:
  L-Glu = L-glutamate(1-)
  LL-2,6-Diaminopimelate = LL-2,6-diaminopimelic acid
  2OG = 2-oxoglutarate(2-)
  diaminopimelate aminotransferase = any of Tp57577_TGAC_v2_gene13611, Tp57577_TGAC_v2_gene22132
Follows, from another pathway: dihydrodipicolinate reductase (in Lysine biosynthesis I)

Step 6: diaminopimelate decarboxylase plastidic
Reaction: H+ + meso-diaminopimelate => CO2 + L-Lys
Compartment: plastid stroma
Catalyst: Tp57577_TGAC_v2_gene10514, diaminopimelate decarboxylase activity (EC 4.1.1.20)
Where:
  meso-diaminopimelate = meso-2,6-diaminopimelic acid
  L-Lys = L-lysinium(1+)

Members (14): LOC123884098, LOC123885643, LOC123896895, LOC123905207, LOC123907371, LOC123914225, Tp57577_TGAC_v2_gene10514, Tp57577_TGAC_v2_gene13611, Tp57577_TGAC_v2_gene17473, Tp57577_TGAC_v2_gene17479, Tp57577_TGAC_v2_gene17482, Tp57577_TGAC_v2_gene19271, Tp57577_TGAC_v2_gene22132, Tp57577_TGAC_v2_gene26912